Organism: Bifidobacterium jacchi. Proteins placed by automatic annotation (unreviewed entries).

Sub-pathway: 5-phospho-alpha-D-ribose 1-diphosphate from D-ribose 5-phosphate (route I)
Step 1 of 1: ribose-phosphate diphosphokinase (EC 2.7.6.1). Genes: prs (EHS19_00495, A0A5N5RN82)
  D-ribose 5-phosphate + ATP = 5-phospho-alpha-D-ribose 1-diphosphate + AMP + H(+) [RHEA:15609]

Pathway: 5-phospho-alpha-D-ribose 1-diphosphate biosynthesis (metabolic intermediate biosynthesis) in Bifidobacterium jacchi.
